Cysteine biosynthesis in Qiania dongpingensis NSJ-38

Genome GCF_014337195.1 (Clostridia); 3 of 8 orthologous groups present.

- CysH, Phosphoadenylyl sulfate (PAPS) reductase (COG0175; EC 1.8.4.8): H9Q78_RS05500 (WP_283245067.1, 368 aa)
- CysE, Serine acetyltransferase (COG1045; EC 2.3.1.30): H9Q78_RS02360 (WP_249303398.1, 236 aa)
- CysK, Cysteine synthase (COG0031; EC 2.5.1.47): H9Q78_RS03280 (WP_249303579.1, 310 aa), H9Q78_RS12405 (WP_249302039.1, 309 aa)
Not found in this genome: CysN (COG2895), MET3 (COG2046), CysC (COG0529), CysJ (COG0369), CysI (COG0155)
